# Citrate cycle (TCA cycle) - Ligilactobacillus faecis
KEGG pathway lfd00020
Organism: Ligilactobacillus faecis (Prokaryotes > Bacteria > Bacilli > Ligilactobacillus)
The steps and any description are KEGG's general ones. This genome's genes are matched to them by orthology.
Class: Metabolism > Carbohydrate metabolism

The citrate cycle (TCA cycle, Krebs cycle) is an important aerobic pathway for the final steps of the oxidation of carbohydrates and fatty acids. The cycle starts with acetyl-CoA, the activated form of acetate, derived from glycolysis and pyruvate oxidation for carbohydrates and from beta oxidation of fatty acids. The two-carbon acetyl group in acetyl-CoA is transferred to the four-carbon compound of oxaloacetate to form the six-carbon compound of citrate. In a series of reactions two carbons in citrate are oxidized to CO2 and the reaction pathway supplies NADH for use in the oxidative phosphorylation and other metabolic processes. The pathway also supplies important precursor metabolites including 2-oxoglutarate. At the end of the cycle the remaining four-carbon part is transformed back to oxaloacetate. According to the genome sequence data, many organisms seem to lack genes for the full cycle, but contain genes for specific segments.

## Pyruvate oxidation, pyruvate => acetyl-CoA (module M00307, complete in this genome)
(1) Pyruvate + Thiamin diphosphate => 2-(alpha-Hydroxyethyl)thiamine diphosphate. Pyruvate + Thiamin diphosphate <=> 2-(alpha-Hydroxyethyl)thiamine diphosphate + CO2 (R00014, EC 1.2.4.1). Catalysed by pyruvate dehydrogenase E1 component subunit alpha: pdhA (QFX10_06600); pyruvate dehydrogenase E1 component subunit beta: QFX10_06605.
(2) 2-(alpha-Hydroxyethyl)thiamine diphosphate + Enzyme N6-(lipoyl)lysine <=> [Dihydrolipoyllysine-residue acetyltransferase] S-acetyldihydrolipoyllysine + Thiamin diphosphate (R03270, EC 1.2.4.1). Catalysed by pyruvate dehydrogenase E1 component subunit alpha: pdhA; pyruvate dehydrogenase E1 component subunit beta: QFX10_06605.
(3) [Dihydrolipoyllysine-residue acetyltransferase] S-acetyldihydrolipoyllysine <=> Acetyl-CoA + Enzyme N6-(dihydrolipoyl)lysine. Acetyl-CoA + Enzyme N6-(dihydrolipoyl)lysine <=> CoA + [Dihydrolipoyllysine-residue acetyltransferase] S-acetyldihydrolipoyllysine (R02569, EC 2.3.1.12). Catalysed by pyruvate dehydrogenase E2 component (dihydrolipoyllysine-residue acetyltransferase): QFX10_06610.
  Alternative to steps 1-3: Pyruvate => Acetyl-CoA. Pyruvate + CoA + NAD+ <=> Acetyl-CoA + CO2 + NADH + H+ (R00209, EC 1.2.1.104). Catalysed by pyruvate dehydrogenase E1 component subunit alpha: pdhA; pyruvate dehydrogenase E1 component subunit beta: QFX10_06605; dihydrolipoyl dehydrogenase: lpdA (QFX10_06615); pyruvate dehydrogenase E2 component (dihydrolipoyllysine-residue acetyltransferase): QFX10_06610.
(4) Enzyme N6-(dihydrolipoyl)lysine <=> Enzyme N6-(lipoyl)lysine. Enzyme N6-(dihydrolipoyl)lysine + NAD+ <=> Enzyme N6-(lipoyl)lysine + NADH + H+ (R07618, EC 1.8.1.4). Catalysed by dihydrolipoyl dehydrogenase: lpdA.

## Further reactions
  Oxaloacetate => Phosphoenolpyruvate. ATP + Oxaloacetate <=> ADP + Phosphoenolpyruvate + CO2 (R00341, EC 4.1.1.49). Catalysed by phosphoenolpyruvate carboxykinase (ATP): QFX10_01025.
  Pyruvate => Oxaloacetate. ATP + Pyruvate + HCO3- <=> ADP + Orthophosphate + Oxaloacetate (R00344, EC 6.4.1.1). Catalysed by pyruvate carboxylase: QFX10_10305.

## Modules complete in this genome
  Pyruvate oxidation, pyruvate => acetyl-CoA (M00307)
